A KEGG organism pathway
Organism: Candidatus Campylobacter infans (Prokaryotes > Bacteria > Campylobacterota > Campylobacter)
Projected from a reference pathway through KEGG orthologs, so not all of it need apply to this organism.

[Reaction sequence 1]
Step 1: Chorismate => 3-[(1-Carboxyvinyl)oxy]benzoate. Chorismate <=> 3-[(1-Carboxyvinyl)oxy]benzoate + H2O (R10666, EC 4.2.1.151). Catalysed by chorismate dehydratase: mqnA2 (CINF_1557).
Step 2: 3-[(1-Carboxyvinyl)oxy]benzoate => 6-Amino-6-deoxyfutalosine. S-Adenosyl-L-methionine + 3-[(1-Carboxyvinyl)oxy]benzoate + H2O <=> 6-Amino-6-deoxyfutalosine + L-Methionine + HCO3- (R10667, EC 2.5.1.120). Catalysed by aminodeoxyfutalosine synthase: CINF_0853.
Step 3: 6-Amino-6-deoxyfutalosine => Dehypoxanthine futalosine. 6-Amino-6-deoxyfutalosine + H2O <=> Dehypoxanthine futalosine + Adenine (R10668, EC 3.2.2.30). Catalysed by adenosylhomocysteine/aminodeoxyfutalosine nucleosidase: pfs (CINF_0161).
Step 4: Dehypoxanthine futalosine => Cyclic dehypoxanthine futalosine. Dehypoxanthine futalosine + S-Adenosyl-L-methionine <=> Cyclic dehypoxanthine futalosine + 5'-Deoxyadenosine + L-Methionine (R08588, EC 1.21.98.1). Catalysed by cyclic dehypoxanthinyl futalosine synthase: mqnC (CINF_1366).
Step 5: Cyclic dehypoxanthine futalosine => 1,4-Dihydroxy-6-naphthoate. Cyclic dehypoxanthine futalosine <=> 1,4-Dihydroxy-6-naphthoate + Glycerone (R08589, EC 4.1.99.29). Catalysed by 5,8-dihydroxy-2-naphthoate synthase: mqnD (CINF_1101).

[Further reactions]
  4-Hydroxybenzoate + all-trans-Polyprenyl diphosphate => 4-Hydroxy-3-polyprenylbenzoate. all-trans-Polyprenyl diphosphate + 4-Hydroxybenzoate <=> 4-Hydroxy-3-polyprenylbenzoate + Diphosphate (R05000, EC 2.5.1.39). Catalysed by 4-hydroxybenzoate polyprenyltransferase: ubiA (CINF_1548).
  2-Methoxy-6-all-trans-polyprenyl-1,4-benzoquinol => 5-Methoxy-2-methyl-3-(all-trans-polyprenyl)benzene-1,4-diol. S-Adenosyl-L-methionine + 2-Methoxy-6-all-trans-polyprenyl-1,4-benzoquinol <=> S-Adenosyl-L-homocysteine + 5-Methoxy-2-methyl-3-(all-trans-polyprenyl)benzene-1,4-diol (R09737, EC 2.1.1.201). Catalysed by demethylmenaquinone methyltransferase / 2-methoxy-6-polyprenyl-1,4-benzoquinol methylase: ubiE (CINF_1121).
  Demethylmenaquinol => Menaquinol. Demethylmenaquinol + S-Adenosyl-L-methionine <=> Menaquinol + S-Adenosyl-L-homocysteine (R09736, EC 2.1.1.163). Catalysed by demethylmenaquinone methyltransferase / 2-methoxy-6-polyprenyl-1,4-benzoquinol methylase: ubiE.
  4-Hydroxy-3-polyprenylbenzoate => 2-Polyprenylphenol. 2-Polyprenylphenol + CO2 <=> 4-Hydroxy-3-polyprenylbenzoate (R04985, EC 4.1.1.98). Catalysed by 4-hydroxy-3-polyprenylbenzoate decarboxylase: menA (CINF_0906); flavin prenyltransferase: ubiX (CINF_0502).
  6-Amino-6-deoxyfutalosine => Futalosine. 6-Amino-6-deoxyfutalosine + H2O <=> Futalosine + Ammonia (R10695, EC 3.5.4.40). Catalysed by aminodeoxyfutalosine deaminase: CINF_1726.
  2-Polyprenyl-6-methoxy-1,4-benzoquinone + S-Adenosyl-L-methionine <=> 2-Polyprenyl-3-methyl-6-methoxy-1,4-benzoquinone + S-Adenosyl-L-homocysteine (R08774). Catalysed by demethylmenaquinone methyltransferase / 2-methoxy-6-polyprenyl-1,4-benzoquinol methylase: ubiE.

Name of this pathway: Ubiquinone and other terpenoid-quinone biosynthesis - Candidatus Campylobacter infans
KEGG pathway cinf00130
Class: Metabolism > Metabolism of cofactors and vitamins

[Modules complete in this genome]
  Menaquinone biosynthesis, modified futalosine pathway (M00931)
